Butanoate metabolism in Enterobacter quasimori
Subsystem of 2838947.3 (emmamglass/ProbioticsAndWomensHealth), a genome-scale metabolic model of Enterobacter quasimori. It holds 7 reactions and 4 genes.
The model file names no subsystems; reactions are grouped by the subsystem or pathway that their identifiers have in BiGG, VMH, KEGG or MetaCyc, so a group may be only a fragment of its pathway.
Identifiers like eno:ECENHK_05920 are KEGG genes, often of other species, which seem to stand in for this genome's matching genes.

reaction | equation | compartment | EC | gene rule | PMID
(S)-2-Hydroxy-2-Methyl-3-Oxobutanoate Carboxy-Lyase | (2S)-2-hydroxy-2-methyl-3-oxobutanoate + H+ -> CO2 + (-)-acetoin | cytosol | 4.1.1.5 | eno:ECENHK_05920 | -
(R)-Acetoin:NAD+ oxidoreductase | NAD + (-)-acetoin <-> NADH + H+ + DTYL | cytosol | 1.1.1.303 | ecle:ECNIH2_06530 | -
Acetoin:NAD+ oxidoreductase | ACTN + NAD <-> DTYL + NADH + H+ | cytosol | 1.1.1.-, 1.1.1.304, 1.1.1.5 | ecle:ECNIH2_06530 | -
butanal dehydrogenase | Butanal + NAD + CoA <-> NADH + H+ + Butyryl-CoA | cytosol | 1.2.1.10, 1.2.1.57, 1.2.1.87 | esh:C1N69_12690 | -
(S,S)-Butane-2,3-diol:NAD+ oxidoreductase | (S,S)-2,3-Butanediol + NAD <-> NADH + H+ + ACTN | cytosol | 1.1.1.76 | ecle:ECNIH2_06530 | -
(R,R)-Butane-2,3-diol:NAD+ oxidoreductase | BDOH + NAD <-> NADH + H+ + ACTN | cytosol | 1.1.1.4 | ecle:ECNIH2_06530 | -
(R)-Malate:NAD+ oxidoreductase (decarboxylating) | D-Malate + NAD <-> NADH + CO2 + Pyruvate | cytosol | 1.1.1.83 | lee:DVA44_11800 | -

Genes: eno:ECENHK_05920, esh:C1N69_12690, ecle:ECNIH2_06530, lee:DVA44_11800